MapMan bin: Cellular respiration > pyruvate oxidation
Species: Cucumis sativus L.
Database: MapMan bin assignment (PLAZA 5.0)
Identifier: 2.2
Parent bin: Cellular respiration
Child terms with annotated genes: Cellular respiration > pyruvate oxidation > mitochondrial pyruvate dehydrogenase complex (9)

Cellular respiration > pyruvate oxidation > mitochondrial pyruvate dehydrogenase complex (9):
CsaV3_2G032870, CsaV3_3G015360, CsaV3_3G015500, CsaV3_3G043710, CsaV3_4G025780, CsaV3_5G031990, CsaV3_6G000070, CsaV3_6G007900, CsaV3_6G036340
